D-alanine biosynthesis in Vibrio scophthalmi

Class: Amino-acid biosynthesis. Proteins placed by automatic annotation (unreviewed entries).

Sub-pathway: D-alanine from L-alanine
Step 1 of 1: alanine racemase (EC 5.1.1.1). Genes: VSVS05_00118 (A0A1B1NSE4)
  L-alanine = D-alanine [RHEA:20249]
